One subsystem of Path2Models BMID000000142248, a genome-scale metabolic model of Dehalobacter sp. DCA: 9 reactions and 5 genes.
The model assigns no subsystems; reactions are grouped by the KEGG pathway of their KEGG reaction, so a group may be only a fragment of its pathway. Arrows are two-way because the pipeline did not curate directions.

reaction | equation | compartment | EC | gene rule | PMID
ATP:FMN adenylyltransferase | H(+) + ATP + flavin mononucleotide <-> diphosphate(3-) + FAD | intracellular | 2.7.7.2 | DHBDCA_p2066 | -
GTP 7,8-8,9-dihydrolase (diphosphate-forming) | 3 H2O + GTP <-> 2 H(+) + diphosphate(3-) + formate + 2,5-diamino-4-hydroxy-6-(5-phosphonatoribosylamino)pyrimidine(3-) | intracellular | 3.5.4.25 | DHBDCA_p557 | -
2,5-Diamino-6-hydroxy-4-(5-phosphoribosylamino)-pyrimidine 2-aminohydrolase | H(+) + H2O + 2,5-diamino-4-hydroxy-6-(5-phosphonatoribosylamino)pyrimidine(3-) <-> NH4(+) + 5-amino-6-(5-phospho-D-ribosylamino)uracil | intracellular | 3.5.4.26 | DHBDCA_p559 | -
5-amino-6-(5-phosphoribitylamino)uracil:NADP+ 1'-oxidoreductase | H(+) + 5-amino-6-(5-phospho-D-ribosylamino)uracil + NADPH <-> 5-amino-6-(5-phospho-D-ribitylamino)uracil + NADP(+) | intracellular | 1.1.1.193 | DHBDCA_p559 | -
D-ribulose 5-phosphate formate-lyase (L-3,4-dihydroxybutan-2-one 4-phosphate-forming) | H(+) + 1-deoxy-L-glycero-tetrulose 4-phosphate + formate <-> D-ribulose 5-phosphate(2-) | intracellular | 4.1.99.12 | DHBDCA_p557 | -
ATP:riboflavin 5'-phosphotransferase | H(+) + flavin mononucleotide + ADP <-> riboflavin + ATP | intracellular | 2.7.1.26 | DHBDCA_p2066 | -
6,7-Dimethyl-8-(1-D-ribityl)lumazine:6,7-dimethyl-8-(1-D-ribityl)lumazine 2,3-butanediyltransferase | H(+) + riboflavin + 5-amino-6-(D-ribitylamino)uracil <-> H(+) + 2 6,7-dimethyl-8-(1-D-ribityl)lumazine | intracellular | 2.5.1.9 | DHBDCA_p558 | -
5-amino-6-(D-ribitylamino)uracil butanedionetransferase | H(+) + 6,7-dimethyl-8-(1-D-ribityl)lumazine + 2 H2O + phosphate <-> H(+) + 1-deoxy-L-glycero-tetrulose 4-phosphate + 5-amino-6-(D-ribitylamino)uracil | intracellular | 2.5.1.78, 2.5.1.9 | DHBDCA_p556 | -
CTP:riboflavin 5'-phosphotransferase | H(+) + CDP + flavin mononucleotide <-> riboflavin + CTP(3-) | intracellular | 2.7.1.161 | DHBDCA_p2066 | -

Genes: DHBDCA_p557, DHBDCA_p2066, DHBDCA_p559, DHBDCA_p556, DHBDCA_p558

Subsystem: Riboflavin metabolism